S-adenosylmethioninamine biosynthesis in Mola mola

Class: Amine and polyamine biosynthesis. Proteins placed by automatic annotation (unreviewed entries).

Sub-pathway: S-adenosylmethioninamine from S-adenosyl-L-methionine
Step 1 of 1: adenosylmethionine decarboxylase (EC 4.1.1.50). Genes: ENSMMOG00000014846.1 (A0A3Q3X2Z1)
  S-adenosyl-L-methionine + H(+) = S-adenosyl 3-(methylsulfanyl)propylamine + CO2 [RHEA:15981]
